Organism: Fervidobacterium gondwanense DSM 13020. Proteins placed by automatic annotation (unreviewed entries).

Sub-pathway: IMP from hypoxanthine
Step 1 of 1: hypoxanthine phosphoribosyltransferase (EC 2.4.2.8). Genes: SAMN02745226_00247 (A0A1M7RVY8)
  GMP + diphosphate = guanine + 5-phospho-alpha-D-ribose 1-diphosphate [RHEA:25424]
  IMP + diphosphate = hypoxanthine + 5-phospho-alpha-D-ribose 1-diphosphate [RHEA:17973]

Pathway: IMP biosynthesis via salvage pathway (purine metabolism) in Fervidobacterium gondwanense DSM 13020.
